# Methane metabolism - Eubacterium siraeum V10Sc8a
KEGG pathway esr00680
Organism: Eubacterium siraeum V10Sc8a (Prokaryotes > Bacteria > Clostridia > unclassified Oscillospiraceae)
The steps and any description are KEGG's general ones. This genome's genes are matched to them by orthology.
Class: Metabolism > Energy metabolism

Serine biosynthesis, glycerate-3P => serine (module M00020, partly present)
(1) 3-Phospho-D-glycerate => 3-Phosphonooxypyruvate. 3-Phospho-D-glycerate + NAD+ <=> 3-Phosphonooxypyruvate + NADH + H+ (R01513, EC 1.1.1.95). Catalysed by D-3-phosphoglycerate dehydrogenase / 2-oxoglutarate reductase: ES1_02450.
(2) 3-Phosphonooxypyruvate => O-Phospho-L-serine. O-Phospho-L-serine + 2-Oxoglutarate <=> 3-Phosphonooxypyruvate + L-Glutamate (R04173, EC 2.6.1.52). Catalysed by phosphoserine aminotransferase: ES1_02460.
(3) O-Phospho-L-serine => L-Serine. Reaction R00582. No gene is listed for this step.

Formaldehyde assimilation, ribulose monophosphate pathway (module M00345, partly present)
(1) D-Ribulose 5-phosphate + Formaldehyde => D-arabino-Hex-3-ulose 6-phosphate. Reaction R05338. No gene is listed for this step.
(2) D-arabino-Hex-3-ulose 6-phosphate => D-Fructose 6-phosphate. Reaction R05339. No gene is listed for this step.
(3) D-Fructose 6-phosphate => D-Fructose 1,6-bisphosphate. ATP + D-Fructose 6-phosphate <=> ADP + D-Fructose 1,6-bisphosphate (R00756, EC 2.7.1.11). Catalysed by 6-phosphofructokinase 1: ES1_01030; ATP-dependent phosphofructokinase / diphosphate-dependent phosphofructokinase: ES1_17320, ES1_26030.
(4) D-Fructose 1,6-bisphosphate <=> D-Glyceraldehyde 3-phosphate. D-Fructose 1,6-bisphosphate <=> Glycerone phosphate + D-Glyceraldehyde 3-phosphate (R01068, EC 4.1.2.13). Catalysed by fructose-bisphosphate aldolase, class II: ES1_19480.

Further reactions
Acetate <=> Acetyl phosphate. ATP + Acetate <=> ADP + Acetyl phosphate (R00315, EC 2.7.2.1). Catalysed by acetate kinase: ES1_07320.
Acetate <=> Acetyl-CoA. ATP + Acetate + CoA <=> AMP + Diphosphate + Acetyl-CoA (R00235, EC 6.2.1.1). Catalysed by acetyl-CoA synthetase: ES1_15390.
CO2 <=> CO. CO + H2O + 2 Oxidized ferredoxin <=> CO2 + 2 Reduced ferredoxin + 2 H+ (R07157, EC 1.2.7.4). Catalysed by anaerobic carbon-monoxide dehydrogenase iron sulfur subunit: ES1_07080.
2-Phospho-D-glycerate <=> 3-Phospho-D-glycerate (R01518, EC 5.4.2.12). Catalysed by 2,3-bisphosphoglycerate-independent phosphoglycerate mutase: ES1_08430; 2,3-bisphosphoglycerate-independent phosphoglycerate mutase: ES1_14490.
